Chromatin organisation > DNA methylation > RNA-directed DNA methylation (RdDM) pathway > ribonuclease (RTL2)
Arabidopsis thaliana, MapMan bin assignment (PLAZA 5.0)

Identifier: 12.5.1.12
Parent bin: Chromatin organisation > DNA methylation > RNA-directed DNA methylation (RdDM) pathway

Genes assigned to this bin (1):
- RTL2 (RNAse THREE-like protein 2)
